Organism: Capsella rubella
Source: PlantRegMap
Method: promoter motif matches that lie in conserved elements or pass the FunTFBS conservation filter

Targets with a functional binding site (FunTFBS) (210):
Carubv10024628m.g, Carubv10001381m.g, Carubv10022459m.g, Carubv10010213m.g, Carubv10015571m.g, Carubv10010280m.g, Carubv10005640m.g, Carubv10012675m.g, Carubv10013658m.g, Carubv10009556m.g, Carubv10002217m.g, Carubv10019228m.g, Carubv10000237m.g, Carubv10014880m.g, Carubv10010305m.g, Carubv10013058m.g, Carubv10013402m.g, Carubv10018069m.g, Carubv10022149m.g, Carubv10010957m.g, Carubv10003639m.g, Carubv10023985m.g, Carubv10017140m.g, Carubv10000595m.g, Carubv10009921m.g,
Carubv10001065m.g, Carubv10000190m.g, Carubv10017513m.g, Carubv10019163m.g, Carubv10023191m.g, Carubv10000802m.g, Carubv10023453m.g, Carubv10003260m.g, Carubv10027096m.g, Carubv10005165m.g, Carubv10004859m.g, Carubv10004844m.g, Carubv10004591m.g, Carubv10003682m.g, Carubv10001437m.g, Carubv10010706m.g, Carubv10016359m.g, Carubv10017077m.g, Carubv10008756m.g, Carubv10012945m.g, Carubv10023166m.g, Carubv10001247m.g, Carubv10023326m.g, Carubv10027042m.g, Carubv10004244m.g,
Carubv10000205m.g, Carubv10020369m.g, Carubv10027038m.g, Carubv10020362m.g, Carubv10006473m.g, Carubv10025258m.g, Carubv10027290m.g, Carubv10005416m.g, Carubv10004258m.g, Carubv10006197m.g, Carubv10012883m.g, Carubv10010047m.g, Carubv10005838m.g, Carubv10026867m.g, Carubv10013988m.g, Carubv10009150m.g, Carubv10027109m.g, Carubv10005058m.g, Carubv10021122m.g, Carubv10013732m.g, Carubv10012955m.g, Carubv10001383m.g, Carubv10026854m.g, Carubv10001130m.g, Carubv10024199m.g,
Carubv10026030m.g, Carubv10026756m.g, Carubv10008943m.g, Carubv10010067m.g, Carubv10005612m.g, Carubv10025778m.g, Carubv10019573m.g, Carubv10013102m.g, Carubv10004553m.g, Carubv10004251m.g, Carubv10014743m.g, Carubv10000591m.g, Carubv10022954m.g, Carubv10013530m.g, Carubv10013289m.g, Carubv10004691m.g, Carubv10012274m.g, Carubv10010712m.g, Carubv10023338m.g, Carubv10017405m.g, Carubv10027071m.g, Carubv10027380m.g, Carubv10009846m.g, Carubv10008158m.g, Carubv10021823m.g,
Carubv10008568m.g, Carubv10007414m.g, Carubv10013449m.g, Carubv10006275m.g, Carubv10001559m.g, Carubv10014620m.g, Carubv10005042m.g, Carubv10026312m.g, Carubv10023265m.g, Carubv10005376m.g, Carubv10005022m.g, Carubv10025840m.g, Carubv10015934m.g, Carubv10001009m.g, Carubv10014308m.g, Carubv10009674m.g, Carubv10026928m.g, Carubv10005519m.g, Carubv10027473m.g, Carubv10007141m.g, Carubv10008732m.g, Carubv10026264m.g, Carubv10026460m.g, Carubv10002752m.g, Carubv10005263m.g,
Carubv10013409m.g, Carubv10014313m.g, Carubv10013185m.g, Carubv10022647m.g, Carubv10021327m.g, Carubv10016384m.g, Carubv10023332m.g, Carubv10010364m.g, Carubv10017931m.g, Carubv10020671m.g, Carubv10007016m.g, Carubv10011887m.g, Carubv10009083m.g, Carubv10015050m.g, Carubv10023558m.g, Carubv10013439m.g, Carubv10011102m.g, Carubv10026784m.g, Carubv10027310m.g, Carubv10000867m.g, Carubv10014236m.g, Carubv10000312m.g, Carubv10009342m.g, Carubv10027110m.g, Carubv10008381m.g,
Carubv10013574m.g, Carubv10013935m.g, Carubv10019681m.g, Carubv10008695m.g, Carubv10009029m.g, Carubv10026935m.g, Carubv10025999m.g, Carubv10020204m.g, Carubv10001147m.g, Carubv10015104m.g, Carubv10011889m.g, Carubv10011762m.g, Carubv10005303m.g, Carubv10026895m.g, Carubv10024207m.g, Carubv10010109m.g, Carubv10018805m.g, Carubv10022703m.g, Carubv10014747m.g, Carubv10005757m.g, Carubv10012869m.g, Carubv10013395m.g, Carubv10002234m.g, Carubv10025652m.g, Carubv10017425m.g,
Carubv10007663m.g, Carubv10020861m.g, Carubv10021053m.g, Carubv10014413m.g, Carubv10012022m.g, Carubv10026324m.g, Carubv10004578m.g, Carubv10008397m.g, Carubv10020919m.g, Carubv10004808m.g, Carubv10000846m.g, Carubv10026216m.g, Carubv10012856m.g, Carubv10026169m.g, Carubv10028583m.g, Carubv10003488m.g, Carubv10026888m.g, Carubv10016434m.g, Carubv10025853m.g, Carubv10012415m.g, Carubv10000336m.g, Carubv10003094m.g, Carubv10008669m.g, Carubv10014589m.g, Carubv10008468m.g,
Carubv10004059m.g, Carubv10005157m.g, Carubv10010415m.g, Carubv10005424m.g, Carubv10019759m.g, Carubv10016774m.g, Carubv10008333m.g, Carubv10005776m.g, Carubv10021070m.g, Carubv10005779m.g

Targets with a motif in a conserved element (345):
Carubv10015283m.g, Carubv10009058m.g, Carubv10003310m.g, Carubv10020674m.g, Carubv10009065m.g, Carubv10026268m.g, Carubv10009585m.g, Carubv10002245m.g, Carubv10017216m.g, Carubv10012619m.g, Carubv10002864m.g, Carubv10013757m.g, Carubv10014676m.g, Carubv10004718m.g, Carubv10023464m.g, Carubv10024032m.g, Carubv10018758m.g, Carubv10011004m.g, Carubv10026101m.g, Carubv10028253m.g, Carubv10020546m.g, Carubv10022452m.g, Carubv10016692m.g, Carubv10026830m.g, Carubv10015865m.g,
Carubv10004845m.g, Carubv10013941m.g, Carubv10023868m.g, Carubv10012842m.g, Carubv10026360m.g, Carubv10005979m.g, Carubv10005227m.g, Carubv10000488m.g, Carubv10010212m.g, Carubv10001723m.g, Carubv10018901m.g, Carubv10023936m.g, Carubv10023474m.g, Carubv10015399m.g, Carubv10020241m.g, Carubv10025902m.g, Carubv10019795m.g, Carubv10013257m.g, Carubv10020755m.g, Carubv10023152m.g, Carubv10021954m.g, Carubv10022942m.g, Carubv10013496m.g, Carubv10026217m.g, Carubv10008235m.g,
Carubv10018819m.g, Carubv10008933m.g, Carubv10022806m.g, Carubv10001956m.g, Carubv10016492m.g, Carubv10015700m.g, Carubv10028602m.g, Carubv10003498m.g, Carubv10015614m.g, Carubv10027950m.g, Carubv10008576m.g, Carubv10025663m.g, Carubv10002408m.g, Carubv10004465m.g, Carubv10002584m.g, Carubv10010976m.g, Carubv10014033m.g, Carubv10027056m.g, Carubv10001487m.g, Carubv10009943m.g, Carubv10008692m.g, Carubv10026708m.g, Carubv10015270m.g, Carubv10020208m.g, Carubv10018311m.g,
Carubv10004412m.g, Carubv10015711m.g, Carubv10013806m.g, Carubv10027259m.g, Carubv10005013m.g, Carubv10018199m.g, Carubv10010862m.g, Carubv10006041m.g, Carubv10020395m.g, Carubv10022548m.g, Carubv10022393m.g, Carubv10000299m.g, Carubv10005922m.g, Carubv10001749m.g, Carubv10023556m.g, Carubv10005138m.g, Carubv10014637m.g, Carubv10021386m.g, Carubv10027069m.g, Carubv10027046m.g, Carubv10006342m.g, Carubv10017864m.g, Carubv10000600m.g, Carubv10028027m.g, Carubv10005571m.g,
Carubv10017732m.g, Carubv10012681m.g, Carubv10026297m.g, Carubv10009817m.g, Carubv10026487m.g, Carubv10026695m.g, Carubv10021504m.g, Carubv10016808m.g, Carubv10025547m.g, Carubv10026717m.g, Carubv10027999m.g, Carubv10002388m.g, Carubv10009583m.g, Carubv10009657m.g, Carubv10000849m.g, Carubv10013779m.g, Carubv10008520m.g, Carubv10013490m.g, Carubv10005763m.g, Carubv10013642m.g, Carubv10009956m.g, Carubv10000905m.g, Carubv10026910m.g, Carubv10022178m.g, Carubv10016003m.g,
Carubv10024331m.g, Carubv10004971m.g, Carubv10005760m.g, Carubv10008621m.g, Carubv10005665m.g, Carubv10020775m.g, Carubv10022748m.g, Carubv10011301m.g, Carubv10005370m.g, Carubv10011206m.g, Carubv10007803m.g, Carubv10018143m.g, Carubv10015254m.g, Carubv10014843m.g, Carubv10023351m.g, Carubv10003440m.g, Carubv10016318m.g, Carubv10009878m.g, Carubv10005333m.g, Carubv10017279m.g, Carubv10025430m.g, Carubv10016927m.g, Carubv10026684m.g, Carubv10024444m.g, Carubv10009359m.g,
Carubv10000192m.g, Carubv10007232m.g, Carubv10026288m.g, Carubv10013754m.g, Carubv10008086m.g, Carubv10018973m.g, Carubv10005489m.g, Carubv10019491m.g, Carubv10015336m.g, Carubv10025343m.g, Carubv10024861m.g, Carubv10024763m.g, Carubv10020889m.g, Carubv10008371m.g, Carubv10025911m.g, Carubv10010931m.g, Carubv10005700m.g, Carubv10025823m.g, Carubv10019444m.g, Carubv10013678m.g, Carubv10011803m.g, Carubv10020281m.g, Carubv10003711m.g, Carubv10001794m.g, Carubv10012292m.g,
Carubv10009844m.g, Carubv10023624m.g, Carubv10018970m.g, Carubv10006156m.g, Carubv10004007m.g, Carubv10014592m.g, Carubv10000194m.g, Carubv10013087m.g, Carubv10010458m.g, Carubv10010356m.g, Carubv10017134m.g, Carubv10023568m.g, Carubv10005236m.g, Carubv10011700m.g, Carubv10014256m.g, Carubv10009726m.g, Carubv10002593m.g, Carubv10011538m.g, Carubv10012929m.g, Carubv10003259m.g, Carubv10000314m.g, Carubv10022308m.g, Carubv10020728m.g, Carubv10009869m.g, Carubv10020447m.g,
Carubv10009676m.g, Carubv10026552m.g, Carubv10027138m.g, Carubv10021948m.g, Carubv10008551m.g, Carubv10004098m.g, Carubv10000426m.g, Carubv10022099m.g, Carubv10028384m.g, Carubv10021364m.g, Carubv10001257m.g, Carubv10011838m.g, Carubv10001137m.g, Carubv10006999m.g, Carubv10002314m.g, Carubv10007810m.g, Carubv10025158m.g, Carubv10023374m.g, Carubv10017059m.g, Carubv10002441m.g, Carubv10025528m.g, Carubv10005607m.g, Carubv10022711m.g, Carubv10008181m.g, Carubv10003096m.g,
Carubv10022972m.g, Carubv10009410m.g, Carubv10005507m.g, Carubv10024254m.g, Carubv10012209m.g, Carubv10023476m.g, Carubv10001807m.g, Carubv10010908m.g, Carubv10008379m.g, Carubv10018735m.g, Carubv10008743m.g, Carubv10027070m.g, Carubv10026333m.g, Carubv10004879m.g, Carubv10019939m.g, Carubv10006709m.g, Carubv10017001m.g, Carubv10008114m.g, Carubv10020854m.g, Carubv10005311m.g, Carubv10014295m.g, Carubv10027156m.g, Carubv10007615m.g, Carubv10000962m.g, Carubv10022326m.g,
Carubv10015516m.g, Carubv10001665m.g, Carubv10003335m.g, Carubv10018124m.g, Carubv10009517m.g, Carubv10001931m.g, Carubv10016999m.g, Carubv10008159m.g, Carubv10023500m.g, Carubv10012831m.g, Carubv10022612m.g, Carubv10000184m.g, Carubv10021910m.g, Carubv10017300m.g, Carubv10004640m.g, Carubv10010716m.g, Carubv10011347m.g, Carubv10011706m.g, Carubv10017035m.g, Carubv10022306m.g, Carubv10010719m.g, Carubv10027289m.g, Carubv10025216m.g, Carubv10014258m.g, Carubv10003267m.g,
Carubv10016930m.g, Carubv10000092m.g, Carubv10020195m.g, Carubv10005701m.g, Carubv10004189m.g, Carubv10026589m.g, Carubv10010694m.g, Carubv10002110m.g, Carubv10001899m.g, Carubv10024365m.g, Carubv10008230m.g, Carubv10019002m.g, Carubv10019876m.g, Carubv10019300m.g, Carubv10018151m.g, Carubv10015405m.g, Carubv10019439m.g, Carubv10026978m.g, Carubv10013567m.g, Carubv10013229m.g, Carubv10024427m.g, Carubv10005926m.g, Carubv10000097m.g, Carubv10012998m.g, Carubv10003038m.g,
Carubv10015580m.g, Carubv10025025m.g, Carubv10006465m.g, Carubv10012912m.g, Carubv10023342m.g, Carubv10008224m.g, Carubv10015850m.g, Carubv10020399m.g, Carubv10023908m.g, Carubv10010540m.g, Carubv10022781m.g, Carubv10008685m.g, Carubv10003437m.g, Carubv10013898m.g, Carubv10015321m.g, Carubv10020022m.g, Carubv10012982m.g, Carubv10007866m.g, Carubv10014025m.g, Carubv10013956m.g, Carubv10007783m.g, Carubv10023272m.g, Carubv10013377m.g, Carubv10004810m.g, Carubv10007179m.g,
Carubv10021408m.g, Carubv10024165m.g, Carubv10016923m.g, Carubv10003660m.g, Carubv10018894m.g, Carubv10019907m.g, Carubv10025491m.g, Carubv10025377m.g, Carubv10020091m.g, Carubv10026425m.g, Carubv10013022m.g, Carubv10005491m.g, Carubv10018884m.g, Carubv10011018m.g, Carubv10004614m.g, Carubv10023582m.g, Carubv10016116m.g, Carubv10007995m.g, Carubv10025940m.g, Carubv10004835m.g

Regulon: Carubv10005978m.g targets
